Pathway: Homologous recombination - Methanosarcina sp. WH1
KEGG pathway mef03440
Organism: Methanosarcina sp. WH1 (Prokaryotes > Archaea > Methanobacteriota > Methanosarcina)
The steps and any description are KEGG's general ones. This genome's genes are matched to them by orthology.
Class: Genetic Information Processing > Replication and repair

## Genes
  MSWH1_1450: Phosphoesterase [K07462; EC 3.1.-.-]
  MSWH1_1554: Single-stranded-DNA-specific exonuclease RecJ [K07462; EC 3.1.-.-]
  MSWH1_2584: Single-stranded-DNA-specific exonuclease RecJ [K07462; EC 3.1.-.-]
  MSWH1_0017: Replication factor A (ssDNA-binding protein) [K07466]
